Fructose and mannose metabolism - Nitrobacter hamburgensis
KEGG pathway nha00051
Organism: Nitrobacter hamburgensis (Prokaryotes > Bacteria > Alphaproteobacteria > Nitrobacter)
Genes are placed on KEGG's reference pathway by orthology. The organism may not use every step.
Class: Metabolism > Carbohydrate metabolism

## GDP-Man biosynthesis, Fru-6P => GDP-Man (module M01000, complete in this genome)
1. D-Fructose 6-phosphate <=> D-Mannose 6-phosphate. D-Mannose 6-phosphate <=> D-Fructose 6-phosphate (R00772, EC 5.3.1.8). Catalysed by mannose-1-phosphate guanylyltransferase / mannose-6-phosphate isomerase: Nham_1303, Nham_2782.
2. D-Mannose 6-phosphate <=> D-Mannose 1-phosphate (R01818, EC 5.4.2.8). Catalysed by phosphomannomutase / phosphoglucomutase: Nham_0458.
3. D-Mannose 1-phosphate => GDP-mannose. GTP + D-Mannose 1-phosphate <=> Diphosphate + GDP-mannose (R00885, EC 2.7.7.13). Catalysed by mannose-1-phosphate guanylyltransferase / mannose-6-phosphate isomerase: Nham_1303, Nham_2782.

## GDP-D-Rha biosynthesis, GDP-Man => GDP-D-Rha (module M01018, complete in this genome)
1. GDP-mannose => GDP-4-dehydro-6-deoxy-D-mannose. GDP-mannose <=> GDP-4-dehydro-6-deoxy-D-mannose + H2O (R00888, EC 4.2.1.47). Catalysed by GDPmannose 4,6-dehydratase: Nham_2780.
2. GDP-4-dehydro-6-deoxy-D-mannose <=> GDP-6-deoxy-D-mannose. GDP-6-deoxy-D-mannose + NAD+ <=> GDP-4-dehydro-6-deoxy-D-mannose + NADH + H+ (R03397, EC 1.1.1.281). Catalysed by GDP-4-dehydro-6-deoxy-D-mannose reductase: Nham_2781. Alternatively: GDP-6-deoxy-D-mannose + NADP+ <=> GDP-4-dehydro-6-deoxy-D-mannose + NADPH + H+ (R03399, EC 1.1.1.281). Catalysed by GDP-4-dehydro-6-deoxy-D-mannose reductase: Nham_2781.

## Further reactions
  D-Fructose 6-phosphate => D-Fructose 1,6-bisphosphate. ATP + D-Fructose 6-phosphate <=> ADP + D-Fructose 1,6-bisphosphate (R00756, EC 2.7.1.11). Catalysed by ATP-dependent phosphofructokinase / diphosphate-dependent phosphofructokinase: Nham_0911.
  D-Fructose 1,6-bisphosphate => D-Fructose 6-phosphate. D-Fructose 1,6-bisphosphate + H2O <=> D-Fructose 6-phosphate + Orthophosphate (R00762, EC 3.1.3.11). Catalysed by fructose-1,6-bisphosphatase I: Nham_3754, Nham_4046; fructose-1,6-bisphosphatase II / sedoheptulose-1,7-bisphosphatase: Nham_2308.
  D-Fructose 6-phosphate <=> D-Fructose 1,6-bisphosphate. Diphosphate + D-Fructose 6-phosphate <=> Orthophosphate + D-Fructose 1,6-bisphosphate (R00764, EC 2.7.1.90). Catalysed by ATP-dependent phosphofructokinase / diphosphate-dependent phosphofructokinase: Nham_0911.
  D-Fructose 1,6-bisphosphate <=> D-Glyceraldehyde 3-phosphate. D-Fructose 1,6-bisphosphate <=> Glycerone phosphate + D-Glyceraldehyde 3-phosphate (R01068, EC 4.1.2.13). Catalysed by fructose-bisphosphate aldolase, class I: Nham_3534; fructose-bisphosphate aldolase, class II: Nham_3752, Nham_4048.
  D-Glyceraldehyde 3-phosphate <=> Glycerone phosphate (R01015, EC 5.3.1.1). Catalysed by triosephosphate isomerase (TIM): Nham_1736.
  D-Fructose 1-phosphate <=> Glycerone phosphate + D-Glyceraldehyde (R02568, EC 4.1.2.13). Catalysed by fructose-bisphosphate aldolase, class I: Nham_3534; fructose-bisphosphate aldolase, class II: Nham_3752, Nham_4048.
  D-Mannose => D-Mannose 6-phosphate. Protein N(pi)-phospho-L-histidine + D-Mannose <=> Protein histidine + D-Mannose 6-phosphate (R02630, EC 2.7.1.191). Catalysed by mannose PTS system EIIA component: Nham_0440.

## Modules complete in this genome
  GDP-Man biosynthesis, Fru-6P => GDP-Man (M01000)
  GDP-D-Rha biosynthesis, GDP-Man => GDP-D-Rha (M01018)
